Isoprenoid biosynthesis in Woeseia oceani XK5

Genome GCF_001677435.1 (Gammaproteobacteria); 9 of 18 orthologous groups present.

- GlpA, Glycerol-3-phosphate dehydrogenase (COG0578; EC 1.1.5.3): BA177_RS11995 (WP_068616507.1, 532 aa)
  a quinone + sn-glycerol 3-phosphate = dihydroxyacetone phosphate + a quinol
- GpsA, Glycerol-3-phosphate dehydrogenase (COG0240; EC 1.1.1.94): BA177_RS18165 (WP_068618608.1, 339 aa)
  (1) sn-glycerol 3-phosphate + NAD(+) = dihydroxyacetone phosphate + NADH + H(+). (2) sn-glycerol 3-phosphate + NADP(+) = dihydroxyacetone phosphate + NADPH + H(+)
- PksG, 3-hydroxy-3-methylglutaryl CoA synthase (COG3425; EC 2.3.3.10): BA177_RS02295 (WP_068612382.1, 490 aa)
  acetoacetyl-CoA + acetyl-CoA + H2O = (3S)-3-hydroxy-3-methylglutaryl-CoA + CoA + H(+)
- HMG1, Hydroxymethylglutaryl-CoA reductase (COG1257; EC 1.1.1.34): BA177_RS02285 (WP_068612379.1, 748 aa)
  (R)-mevalonate + 2 NADP(+) + CoA = (3S)-3-hydroxy-3-methylglutaryl-CoA + 2 NADPH + 2 H(+)
- ERG12, Mevalonate kinase (COG1577; EC 2.7.1.36): BA177_RS02280 (WP_068612377.1, 339 aa), BA177_RS02285 (WP_068612379.1, 748 aa)
  (R)-mevalonate + ATP = (R)-5-phosphomevalonate + ADP + H(+)
- MVD1, Mevalonate pyrophosphate decarboxylase (COG3407; EC 4.1.1.33): BA177_RS02275 (WP_068612376.1, 317 aa)
  (R)-5-diphosphomevalonate + ATP = isopentenyl diphosphate + ADP + CO2 + phosphate
- Idi, Isopentenyldiphosphate isomerase (COG1443; EC 5.3.3.2): BA177_RS02290 (WP_068612380.1, 193 aa)
  isopentenyl diphosphate = dimethylallyl diphosphate
- LldD, Isopentenyl-diphosphate delta-isomerase (COG1304; EC 5.3.3.2): BA177_RS12220 (WP_068616589.1, 384 aa)
  isopentenyl diphosphate = dimethylallyl diphosphate
- IspA, Geranylgeranyl pyrophosphate synthase (COG0142; EC 2.5.1.10): BA177_RS02270 (WP_068612374.1, 296 aa), BA177_RS11365 (WP_068619261.1, 322 aa)
  isopentenyl diphosphate + (2E)-geranyl diphosphate = (2E,6E)-farnesyl diphosphate + diphosphate
Not found in this genome: DAK1 (COG2376), GldA (COG0371), ERG8 (COG3890), Dxr (COG0743), IspD (COG1211), IspE (COG1947), IspF (COG0245), IspG (COG0821), IspH (COG0761)
